Porphyrin metabolism - Draconibacterium halophilum
KEGG pathway drc00860
Organism: Draconibacterium halophilum (Prokaryotes > Bacteria > Bacteroidota > Draconibacterium)
The steps and any description are KEGG's general ones. This genome's genes are matched to them by orthology.
Only part of this genome's gene assignments is listed here.
Class: Metabolism > Metabolism of cofactors and vitamins

Cobalamin biosynthesis, cobyrinate a,c-diamide => cobalamin (module M00122, complete in this genome):
1. Cob(II)yrinate a,c diamide => Adenosyl cobyrinate a,c diamide. Reaction R12184.
2. Adenosyl cobyrinate a,c diamide => Adenosyl cobyrinate hexaamide. Reaction R05225.
3. Adenosyl cobyrinate hexaamide => Adenosyl cobinamide. ATP + Adenosyl cobyrinate hexaamide + (R)-1-Aminopropan-2-ol <=> ADP + Orthophosphate + Adenosyl cobinamide (R07302, EC 6.3.1.10). Catalysed by adenosylcobinamide-phosphate synthase: cobD (G0Q07_15295).
4. Adenosyl cobinamide => Adenosyl cobinamide phosphate. Adenosyl cobinamide + ATP <=> Adenosyl cobinamide phosphate + ADP (R05221, EC 2.7.1.156). Catalysed by adenosylcobinamide kinase / adenosylcobinamide-phosphate guanylyltransferase: cobU (G0Q07_15325). Alternatively: Adenosyl cobinamide + GTP <=> Adenosyl cobinamide phosphate + GDP (R06558, EC 2.7.1.156). Catalysed by adenosylcobinamide kinase / adenosylcobinamide-phosphate guanylyltransferase: cobU.
* Alternative to steps 3-4: Adenosyl cobyrinate hexaamide => Adenosyl cobinamide phosphate. Adenosyl cobyrinate hexaamide + D-1-Aminopropan-2-ol O-phosphate + ATP <=> Adenosyl cobinamide phosphate + ADP + Orthophosphate (R06529, EC 6.3.1.10). Catalysed by adenosylcobinamide-phosphate synthase: cobD.
5. Adenosyl cobinamide phosphate => Adenosine-GDP-cobinamide. Adenosyl cobinamide phosphate + GTP <=> Adenosine-GDP-cobinamide + Diphosphate (R05222, EC 2.7.7.62). Catalysed by adenosylcobinamide kinase / adenosylcobinamide-phosphate guanylyltransferase: cobU.
6. New starting compound: Dimethylbenzimidazole => N1-(5-Phospho-alpha-D-ribosyl)-5,6-dimethylbenzimidazole. Nicotinate D-ribonucleotide + Dimethylbenzimidazole <=> Nicotinate + N1-(5-Phospho-alpha-D-ribosyl)-5,6-dimethylbenzimidazole + H+ (R04148, EC 2.4.2.21). Catalysed by nicotinate-nucleotide--dimethylbenzimidazole phosphoribosyltransferase: cobT (G0Q07_15320).
7. N1-(5-Phospho-alpha-D-ribosyl)-5,6-dimethylbenzimidazole => alpha-Ribazole. N1-(5-Phospho-alpha-D-ribosyl)-5,6-dimethylbenzimidazole + H2O <=> alpha-Ribazole + Orthophosphate (R04594, EC 3.1.3.73). Catalysed by alpha-ribazole phosphatase: cobC (G0Q07_15305).
8. Adenosine-GDP-cobinamide + alpha-Ribazole => Cobamide coenzyme. Reaction R05223.

Heme biosynthesis, plants and bacteria, glutamate => heme (module M00121, complete in this genome):
1. L-Glutamate => L-Glutamyl-tRNA(Glu). Reaction R05578.
2. L-Glutamyl-tRNA(Glu) => (S)-4-Amino-5-oxopentanoate. Reaction R04109.
3. (S)-4-Amino-5-oxopentanoate => 5-Aminolevulinate. Reaction R02272.
4. 5-Aminolevulinate => Porphobilinogen. 2 5-Aminolevulinate <=> Porphobilinogen + 2 H2O (R00036, EC 4.2.1.24). Catalysed by porphobilinogen synthase: hemB (G0Q07_06225).
5. Porphobilinogen => Hydroxymethylbilane. 4 Porphobilinogen + H2O <=> Hydroxymethylbilane + 4 Ammonia (R00084, EC 2.5.1.61). Catalysed by hydroxymethylbilane synthase: hemC (G0Q07_06230).
6. Hydroxymethylbilane => Uroporphyrinogen III. Reaction R03165.
7. Uroporphyrinogen III => Coproporphyrinogen III. Reaction R03197.
8. Coproporphyrinogen III => Protoporphyrinogen IX. Coproporphyrinogen III + 2 S-Adenosyl-L-methionine <=> Protoporphyrinogen IX + 2 CO2 + 2 L-Methionine + 2 5'-Deoxyadenosine (R06895, EC 1.3.98.3). Catalysed by oxygen-independent coproporphyrinogen III oxidase: hemN (G0Q07_01655).
9. Protoporphyrinogen IX => Protoporphyrin. Protoporphyrinogen IX + 3 Oxygen <=> Protoporphyrin + 3 Hydrogen peroxide (R03222, EC 1.3.3.4). Catalysed by protoporphyrinogen/coproporphyrinogen III oxidase: hemG (G0Q07_01660).
10. Protoporphyrin => Heme. Protoporphyrin + Fe2+ <=> Heme + 2 H+ (R00310, EC 4.98.1.1). Catalysed by protoporphyrin/coproporphyrin ferrochelatase: hemH (G0Q07_01665).

Further reactions:
* Uroporphyrinogen III => Precorrin 2. 2 S-Adenosyl-L-methionine + Uroporphyrinogen III <=> 2 S-Adenosyl-L-homocysteine + Precorrin 2 (R03194, EC 2.1.1.107). Catalysed by uroporphyrin-III C-methyltransferase: cobA (G0Q07_06205).
* Coproporphyrinogen III => Coproporphyrin III. Coproporphyrinogen III + 3 Oxygen <=> Coproporphyrin III + 3 Hydrogen peroxide (R04178, EC 1.3.3.15). Catalysed by protoporphyrinogen/coproporphyrinogen III oxidase: hemG.
* Coproporphyrin III => Fe-coproporphyrin III. Fe-coproporphyrin III + 2 H+ <=> Coproporphyrin III + Fe2+ (R11329, EC 4.99.1.9). Catalysed by protoporphyrin/coproporphyrin ferrochelatase: hemH.

Modules complete in this genome:
* Heme biosynthesis, plants and bacteria, glutamate => heme (M00121)
* Cobalamin biosynthesis, cobyrinate a,c-diamide => cobalamin (M00122)
